L-histidine biosynthesis in Tichowtungia aerotolerans

Class: Amino-acid biosynthesis. Proteins placed by automatic annotation (unreviewed entries).

Sub-pathway: L-histidine from 5-phospho-alpha-D-ribose 1-diphosphate
Step 1 of 9: ATP phosphoribosyltransferase (EC 2.4.2.17). Genes: hisG (GT409_10715, A0A6P1M794)
  1-(5-phospho-beta-D-ribosyl)-ATP + diphosphate = 5-phospho-alpha-D-ribose 1-diphosphate + ATP [RHEA:18473]
Step 3 of 9: phosphoribosyl-AMP cyclohydrolase (EC 3.5.4.19). Genes: GT409_09955 (A0A6P1M598)
  1-(5-phospho-beta-D-ribosyl)-5'-AMP + H2O = 1-(5-phospho-beta-D-ribosyl)-5-[(5-phospho-beta-D-ribosylamino)methylideneamino]imidazole-4-carboxamide [RHEA:20049]
Step 4 of 9: 1-(5-phosphoribosyl)-5-[(5-phosphoribosylamino)methylideneamino]imidazole-4-carboxamide isomerase (EC 5.3.1.16). Genes: hisA (GT409_05740, A0A6P1M554)
  1-(5-phospho-beta-D-ribosyl)-5-[(5-phospho-beta-D-ribosylamino)methylideneamino]imidazole-4-carboxamide = 5-[(5-phospho-1-deoxy-D-ribulos-1-ylimino)methylamino]-1-(5-phospho-beta-D-ribosyl)imidazole-4-carboxamide [RHEA:15469]
Step 5 of 9: imidazole glycerol-phosphate synthase (EC 4.3.2.10). Genes: hisF (GT409_00455, A0A6P1M0A0)
  5-[(5-phospho-1-deoxy-D-ribulos-1-ylimino)methylamino]-1-(5-phospho-beta-D-ribosyl)imidazole-4-carboxamide + L-glutamine = D-erythro-1-(imidazol-4-yl)glycerol 3-phosphate + 5-amino-1-(5-phospho-beta-D-ribosyl)imidazole-4-carboxamide + L-glutamate + H(+) [RHEA:24793]
Step 5 of 9: imidazole glycerol-phosphate synthase (EC 4.3.2.10); glutaminase (EC 3.5.1.2). Genes: hisH (GT409_05745, A0A6P1M4I9)
  5-[(5-phospho-1-deoxy-D-ribulos-1-ylimino)methylamino]-1-(5-phospho-beta-D-ribosyl)imidazole-4-carboxamide + L-glutamine = D-erythro-1-(imidazol-4-yl)glycerol 3-phosphate + 5-amino-1-(5-phospho-beta-D-ribosyl)imidazole-4-carboxamide + L-glutamate + H(+) [RHEA:24793]
  L-glutamine + H2O = L-glutamate + NH4(+) [RHEA:15889]
Step 6 of 9: imidazoleglycerol-phosphate dehydratase (EC 4.2.1.19). Genes: hisB (GT409_15325, A0A6P1MA91)
  D-erythro-1-(imidazol-4-yl)glycerol 3-phosphate = 3-(imidazol-4-yl)-2-oxopropyl phosphate + H2O [RHEA:11040]
Step 7 of 9: histidinol-phosphate transaminase (EC 2.6.1.9). Genes: hisC (GT409_08955, A0A6P1M406), hisC (GT409_05585, A0A6P1M514)
  L-histidinol phosphate + 2-oxoglutarate = 3-(imidazol-4-yl)-2-oxopropyl phosphate + L-glutamate [RHEA:23744]
Step 9 of 9: histidinol dehydrogenase (EC 1.1.1.23). Genes: hisD (GT409_07100, A0A6P1M5U2)
  L-histidinol + 2 NAD(+) + H2O = L-histidine + 2 NADH + 3 H(+) [RHEA:20641]
